Metabolic network rhea_CLOBH of Clostridium botulinum (strain Hall / ATCC 3502 / NCTC 13319 / Type A): one group of reactions.

- L-lactate dehydrogenase: NADH + H(+) + pyruvate <=> NAD(+) + (S)-lactate [generic compartment 1]. Genes: CBO1519
- shikimate dehydrogenase (NADP(+)): NADP(+) + shikimate <=> NADPH + H(+) + 3-dehydroshikimate [generic compartment 1]. Genes: CBO2540
- 1-deoxy-D-xylulose-5-phosphate reductoisomerase: NADP(+) + 2-C-methyl-D-erythritol 4-phosphate <=> NADPH + H(+) + 1-deoxy-D-xylulose 5-phosphate [generic compartment 1]. Genes: CBO2426
- 4-phospho-D-threonate 3-dehydrogenase: NADH + CO2 + dihydroxyacetone phosphate <=> 4-O-phospho-D-threonate + NAD(+) [generic compartment 1]. Genes: CBO2208

Group: Oxidoreductases: acting on the CH-OH group of donors (EC 1.1)
